tRNA modification in Oleidesulfovibrio alaskensis G20

Genome GCF_000012665.1 (Thermodesulfobacteriota); 36 of 67 orthologous groups present.

- DusA, tRNA-dihydrouridine synthase (COG0042; EC 1.3.1.91): DDE_RS01715 (WP_011366526.1, 376 aa), DDE_RS14190 (WP_011368844.1, 376 aa)
  (1) 5,6-dihydrouridine(20) in tRNA + NADP(+) = uridine(20) in tRNA + NADPH + H(+). (2) 5,6-dihydrouridine(20) in tRNA + NAD(+) = uridine(20) in tRNA + NADH + H(+)
- MiaA, tRNA A37 N6-isopentenylltransferase MiaA (COG0324; EC 2.5.1.75): DDE_RS08110 (WP_041276870.1, 310 aa)
  adenosine(37) in tRNA + dimethylallyl diphosphate = N(6)-dimethylallyladenosine(37) in tRNA + diphosphate
- MiaB, tRNA A37 methylthiotransferase MiaB (COG0621; EC 2.8.4.3): DDE_RS02260 (WP_011366628.1, 430 aa), DDE_RS10970 (WP_011368250.1, 464 aa), DDE_RS12545 (WP_011368544.1, 435 aa)
  N(6)-dimethylallyladenosine(37) in tRNA + (sulfur carrier)-SH + AH2 + 2 S-adenosyl-L-methionine = 2-methylsulfanyl-N(6)-dimethylallyladenosine(37) in tRNA + (sulfur carrier)-H + 5'-deoxyadenosine + L-methionine + A + S-adenosyl-L-homocysteine + 2 H(+)
- TsaB, tRNA A37 threonylcarbamoyladenosine modification protein TsaB (COG1214): DDE_RS05080 (WP_011367149.1, 281 aa)
- TsaC, tRNA A37 threonylcarbamoyladenosine synthetase subunit TsaC/SUA5/YrdC (COG0009; EC 2.7.7.87): DDE_RS10535 (WP_011368170.1, 211 aa)
  L-threonine + hydrogencarbonate + ATP = L-threonylcarbamoyladenylate + diphosphate + H2O
- TsaD, tRNA A37 threonylcarbamoyltransferase TsaD (COG0533; EC 2.3.1.234): DDE_RS09510 (WP_011367970.1, 367 aa)
  L-threonylcarbamoyladenylate + adenosine(37) in tRNA = N(6)-L-threonylcarbamoyladenosine(37) in tRNA + AMP + H(+)
- TsaE, tRNA A37 threonylcarbamoyladenosine biosynthesis protein TsaE (COG0802): DDE_RS09405 (WP_011367949.1, 163 aa)
- TcdA, tRNA A37 threonylcarbamoyladenosine dehydratase (COG1179): DDE_RS03685 (WP_011366883.1, 965 aa), DDE_RS07050 (WP_011367516.1, 213 aa)
- TrmD, tRNA G37 N-methylase TrmD (COG0336; EC 2.1.1.228): DDE_RS04970 (WP_011367127.1, 425 aa)
  guanosine(37) in tRNA + S-adenosyl-L-methionine = N(1)-methylguanosine(37) in tRNA + S-adenosyl-L-homocysteine + H(+)
- MnmA, tRNA U34 2-thiouridine synthase MnmA/TrmU, contains the PP-loop ATPase domain (COG0482; EC 2.8.1.13): DDE_RS04615 (WP_011367057.1, 356 aa), DDE_RS10945 (WP_011368245.1, 357 aa)
  S-sulfanyl-L-cysteinyl-[protein] + uridine(34) in tRNA + AH2 + ATP = 2-thiouridine(34) in tRNA + L-cysteinyl-[protein] + A + AMP + diphosphate + H(+)
- MnmE, tRNA U34 5-carboxymethylaminomethyl modifying GTPase MnmE/TrmE (COG0486): DDE_RS11030 (WP_011368262.1, 468 aa)
- MnmG, tRNA U34 5-carboxymethylaminomethyl modifying enzyme MnmG/GidA (COG0445): DDE_RS08250 (WP_011367734.1, 628 aa)
- PcnB, tRNA nucleotidyltransferase/poly(A) polymerase (COG0617; EC 2.7.7.72): DDE_RS09035 (WP_011367879.1, 898 aa), DDE_RS09585 (WP_081428118.1, 368 aa), DDE_RS13570 (WP_011368738.1, 440 aa)
  a tRNA precursor + 2 CTP + ATP = a tRNA with a 3' CCA end + 3 diphosphate
- QueA, S-adenosylmethionine:tRNA-ribosyltransferase-isomerase (queuine synthetase) (COG0809; EC 2.4.99.17): DDE_RS00155 (WP_011366234.1, 380 aa)
  7-aminomethyl-7-carbaguanosine(34) in tRNA + S-adenosyl-L-methionine = epoxyqueuosine(34) in tRNA + adenine + L-methionine + 2 H(+)
- QueD, 6-pyruvoyl-tetrahydropterin synthase (COG0720; EC 4.1.2.50): DDE_RS10125 (WP_011368089.1, 130 aa)
  7,8-dihydroneopterin 3'-triphosphate + H2O = 6-carboxy-5,6,7,8-tetrahydropterin + triphosphate + acetaldehyde + 2 H(+)
- Gcd14, tRNA A58 N-methylase Trm61 (COG2519; EC 2.1.1.220): DDE_RS02415 (WP_011366656.1, 306 aa)
  adenosine(58) in tRNA + S-adenosyl-L-methionine = N(1)-methyladenosine(58) in tRNA + S-adenosyl-L-homocysteine + H(+)
- SpoU, tRNA G18 (ribose-2'-O)-methylase SpoU (COG0566; EC 2.1.1.34): DDE_RS06700 (WP_011367449.1, 196 aa), DDE_RS16420 (WP_148204183.1, 250 aa)
  guanosine(18) in tRNA + S-adenosyl-L-methionine = 2'-O-methylguanosine(18) in tRNA + S-adenosyl-L-homocysteine + H(+)
- TadA, tRNA(Arg) A34 adenosine deaminase TadA (COG0590; EC 3.5.4.33): DDE_RS08085 (WP_011367706.1, 165 aa)
  adenosine(34) in tRNA + H2O + H(+) = inosine(34) in tRNA + NH4(+)
- RluF, tRNA(Tyr)-35 pseudouridylate synthase RluF (COG1187): DDE_RS08985 (WP_027182039.1, 245 aa)
- Tgt, Queuine/archaeosine tRNA-ribosyltransferase (COG0343; EC 2.4.2.29): DDE_RS13055 (WP_027182460.1, 377 aa)
  7-aminomethyl-7-carbaguanine + guanosine(34) in tRNA = 7-aminomethyl-7-carbaguanosine(34) in tRNA + guanine
- TilS, tRNA(Ile)-lysidine synthase TilS/MesJ or tRNA-C32 2-thiocytidine synthase TtcA (COG0037; EC 6.3.4.19;EC 2.8.1.-): DDE_RS01030 (WP_011366394.1, 250 aa), DDE_RS09305 (WP_011367930.1, 357 aa), DDE_RS16570 (WP_011369284.1, 302 aa)
  cytidine(34) in tRNA(Ile2) + L-lysine + ATP = lysidine(34) in tRNA(Ile2) + AMP + diphosphate + H(+)
- Trm4, tRNA-C34 or C48 C5-methylase Trm4/Trm9 (COG0144; EC:2.1.1.229;EC 2.1.1.-): DDE_RS00070 (WP_011366217.1, 444 aa), DDE_RS00490 (WP_011366295.1, 429 aa)
  5-(carboxymethyl)uridine(34) in tRNA + S-adenosyl-L-methionine = 5-(2-methoxy-2-oxoethyl)uridine(34) in tRNA + S-adenosyl-L-homocysteine
- Trm7, tRNA-C32/G34 (ribose-2'-O)-methylase Trm7 (COG0293; EC 2.1.1.205): DDE_RS10705 (WP_011368203.1, 207 aa)
  cytidine(32)/guanosine(34) in tRNA + 2 S-adenosyl-L-methionine = 2'-O-methylcytidine(32)/2'-O-methylguanosine(34) in tRNA + 2 S-adenosyl-L-homocysteine + 2 H(+)
- TrmA, tRNA/tmRNA/rRNA uracil-C5-methylase, TrmA/RlmC/RlmD family (COG2265; EC 2.1.1.35;EC 2.1.1.189;EC 2.1.1.190): DDE_RS12415 (WP_011368520.1, 457 aa)
  uridine(54) in tRNA + S-adenosyl-L-methionine = 5-methyluridine(54) in tRNA + S-adenosyl-L-homocysteine + H(+); uridine(747) in 23S rRNA + S-adenosyl-L-methionine = 5-methyluridine(747) in 23S rRNA + S-adenosyl-L-homocysteine + H(+); uridine(1939) in 23S rRNA + S-adenosyl-L-methionine = 5-methyluridine(1939) in 23S rRNA + S-adenosyl-L-homocysteine + H(+)
- TrmFO, Folate-dependent tRNA-U54 methylase TrmFO/GidA (COG1206; EC 2.1.1.74): DDE_RS06415 (WP_011367391.1, 446 aa)
  (1) uridine(54) in tRNA + (6R)-5,10-methylene-5,6,7,8-tetrahydrofolate + NADH + H(+) = 5-methyluridine(54) in tRNA + (6S)-5,6,7,8-tetrahydrofolate + NAD(+). (2) uridine(54) in tRNA + (6R)-5,10-methylene-5,6,7,8-tetrahydrofolate + NADPH + H(+) = 5-methyluridine(54) in tRNA + (6S)-5,6,7,8-tetrahydrofolate + NADP(+)
- TrmJ, tRNA-C32,U32 (ribose-2'-O)-methylase TrmJ or a related methyltransferase (COG0565; EC 2.1.1.200): DDE_RS04400 (WP_041277097.1, 252 aa)
  (1) cytidine(32) in tRNA + S-adenosyl-L-methionine = 2'-O-methylcytidine(32) in tRNA + S-adenosyl-L-homocysteine + H(+). (2) uridine(32) in tRNA + S-adenosyl-L-methionine = 2'-O-methyluridine(32) in tRNA + S-adenosyl-L-homocysteine + H(+)
- CmoM, tRNA-U34 5-carboxymethoxyuridine methylase CmoM (COG2227; EC:2.1.1.-): DDE_RS01870 (WP_011366554.1, 312 aa), DDE_RS06575 (WP_011367423.1, 249 aa), DDE_RS13205 (WP_011368670.1, 282 aa), DDE_RS13230 (WP_011368679.1, 621 aa), DDE_RS15150 (WP_011369032.1, 320 aa)
- TapT, tRNA-U47 aminocarboxypropyltransferase TapT (COG1187; EC:2.5.1.25): DDE_RS08985 (WP_027182039.1, 245 aa)
  a uridine in tRNA + S-adenosyl-L-methionine = a 3-[(3S)-3-amino-3-carboxypropyl]uridine in tRNA + S-methyl-5'-thioadenosine + H(+)
- TrmL, tRNA(Leu) C34 or U34 (ribose-2'-O)-methylase TrmL, contains SPOUT domain (COG0219; EC 2.1.1.207): DDE_RS06905 (WP_011367487.1, 152 aa)
  (1) cytidine(34) in tRNA + S-adenosyl-L-methionine = 2'-O-methylcytidine(34) in tRNA + S-adenosyl-L-homocysteine + H(+). (2) 5-carboxymethylaminomethyluridine(34) in tRNA(Leu) + S-adenosyl-L-methionine = 5-carboxymethylaminomethyl-2'-O-methyluridine(34) in tRNA(Leu) + S-adenosyl-L-homocysteine + H(+)
- TrmN6, tRNA1(Val) A37 N6-methylase TrmN6 (COG4123; EC 2.1.1.223): DDE_RS16055 (WP_011369194.1, 275 aa)
  adenosine(37) in tRNA1(Val) + S-adenosyl-L-methionine = N(6)-methyladenosine(37) in tRNA1(Val) + S-adenosyl-L-homocysteine + H(+)
- TrmO, tRNA (Thr-GGU) A37 N6-methylase (COG1720; EC 2.1.1.-): DDE_RS12195 (WP_011368477.1, 167 aa), DDE_RS16360 (WP_011369250.1, 332 aa)
- TrmR, tRNA 5-hydroxyU34 O-methylase TrmR/YrrM (COG4122; EC 2.1.1.-): DDE_RS13235 (WP_011368680.1, 250 aa), DDE_RS17990 (WP_011366561.1, 642 aa)
- Trm14, tRNA-G6 N2-methylase Trm14 (COG0116; EC 2.1.1.256): DDE_RS06720 (WP_011367453.1, 393 aa)
  guanosine(6) in tRNA + S-adenosyl-L-methionine = N(2)-methylguanosine(6) in tRNA + S-adenosyl-L-homocysteine + H(+)
- TruA, tRNA-U38,U39,U40 pseudouridine synthase TruA (COG0101; EC 5.4.99.12): DDE_RS12475 (WP_011368530.1, 278 aa)
  uridine(38/39/40) in tRNA = pseudouridine(38/39/40) in tRNA
- TruB, tRNA-U55 pseudouridine synthase TruB (COG0130; EC 5.4.99.25): DDE_RS14540 (WP_011368914.1, 309 aa)
  uridine(55) in tRNA = pseudouridine(55) in tRNA
- Tyw1, Wyosine [tRNA(Phe)-imidazoG37] synthetase (COG0731; EC 4.1.3.44): DDE_RS02410 (WP_011366655.1, 329 aa)
  N(1)-methylguanosine(37) in tRNA(Phe) + pyruvate + S-adenosyl-L-methionine = 4-demethylwyosine(37) in tRNA(Phe) + 5'-deoxyadenosine + L-methionine + CO2 + H2O
Not found in this genome: MiaE (COG4445), Bud32 (COG3642), Pcc1 (COG2892), Trm11 (COG1041), TrmB (COG0220), MnmC (COG4121), QueC (COG0603), QueE (COG0602), QueFC (COG0780), QueG (COG1600), CCA1 (COG1746), Cgi121 (COG1617), Pus10 (COG1258), SEN2 (COG1676), SelU (COG2603), Tan1 (COG1818), Thg1 (COG4021), TiaS (COG1571), TmcA (COG1444), TmcAL (COG1323), Trl1 (COG5324), Trm5 (COG2520), Dcm (COG0270), CmoB (COG0500), TrmK (COG2384), TrmY (COG1901), Trm1 (COG1867), Trm10 (COG2419), TruD (COG0585), Tyw3 (COG1590),  (COG2117)
